Tetrahydrofolate interconversion in Mycoplasmopsis edwardii

Class: One-carbon metabolism. Proteins placed by automatic annotation (unreviewed entries).

Member: methylenetetrahydrofolate dehydrogenase (NADP(+)) (EC 1.5.1.5); methenyltetrahydrofolate cyclohydrolase (EC 3.5.4.9). Genes: MCYN0549 (NCTC10132_00843, A0A3B0PNU5)
  (6R)-5,10-methylene-5,6,7,8-tetrahydrofolate + NADP(+) = (6R)-5,10-methenyltetrahydrofolate + NADPH [RHEA:22812]
  (6R)-5,10-methenyltetrahydrofolate + H2O = (6R)-10-formyltetrahydrofolate + H(+) [RHEA:23700]
